Organism: Zea mays
Source: MapMan bin assignment (MapMan store resource 537)

Genes assigned to this bin (3):
- LOC100285287 (senescence-associated protein DH)
- LOC103643257 (tetraspanin-8)
- LOC542202 (senescence-associated protein DH)

MapMan bin: Vesicle trafficking > exocytic trafficking > cross-kingdom extracellular vesicle trafficking > regulatory protein (TET8/9)
Identifier: 22.4.4.1
Parent bin: Vesicle trafficking > exocytic trafficking > cross-kingdom extracellular vesicle trafficking
